Organism: Setaria viridis
Source: PlantRegMap
Method: promoter motif matches that lie in conserved elements or pass the FunTFBS conservation filter

Targets with a functional binding site (FunTFBS) (113):
Sevir.3G204100, Sevir.9G011200, Sevir.7G052300, Sevir.6G008600, Sevir.1G370900, Sevir.3G071000, Sevir.9G263300, Sevir.8G154900, Sevir.4G272100, Sevir.4G191400, Sevir.1G111800, Sevir.7G214200, Sevir.6G163700, Sevir.3G182600, Sevir.4G146700, Sevir.1G014500, Sevir.9G539100, Sevir.7G231700, Sevir.5G408800, Sevir.1G201600, Sevir.2G120700, Sevir.8G205000, Sevir.5G132900, Sevir.1G121000, Sevir.7G217000,
Sevir.8G196500, Sevir.9G171700, Sevir.2G190700, Sevir.9G001800, Sevir.8G202000, Sevir.3G088600, Sevir.8G144500, Sevir.1G125900, Sevir.9G458500, Sevir.3G079900, Sevir.5G268000, Sevir.9G050600, Sevir.5G133600, Sevir.9G259200, Sevir.8G262700, Sevir.5G244700, Sevir.9G361600, Sevir.9G158300, Sevir.6G146600, Sevir.2G000300, Sevir.9G121700, Sevir.9G019300, Sevir.4G089900, Sevir.5G087500, Sevir.4G068300,
Sevir.7G053400, Sevir.3G264300, Sevir.9G532600, Sevir.9G307300, Sevir.2G207500, Sevir.3G091400, Sevir.8G224600, Sevir.8G132300, Sevir.9G388700, Sevir.9G159800, Sevir.2G274300, Sevir.5G206100, Sevir.1G148800, Sevir.4G187300, Sevir.2G420400, Sevir.7G211900, Sevir.6G111800, Sevir.9G411500, Sevir.3G076400, Sevir.8G051500, Sevir.4G042900, Sevir.5G001100, Sevir.2G312400, Sevir.9G116700, Sevir.9G559200,
Sevir.9G435500, Sevir.9G544600, Sevir.1G373500, Sevir.8G143200, Sevir.8G205400, Sevir.6G116100, Sevir.2G086600, Sevir.6G066100, Sevir.6G013400, Sevir.8G257500, Sevir.9G530200, Sevir.5G229800, Sevir.8G132200, Sevir.9G495800, Sevir.9G278300, Sevir.2G341100, Sevir.9G077300, Sevir.4G298500, Sevir.9G520200, Sevir.7G067100, Sevir.7G041800, Sevir.3G305900, Sevir.8G033500, Sevir.4G011700, Sevir.3G400700,
Sevir.3G312700, Sevir.4G139900, Sevir.6G084800, Sevir.7G328900, Sevir.5G288000, Sevir.6G011000, Sevir.6G158900, Sevir.5G040800, Sevir.5G416300, Sevir.1G185800, Sevir.7G196900, Sevir.5G214700, Sevir.4G226000

Targets with a motif in a conserved element (470):
Sevir.1G004100 Sevir.1G010100 Sevir.1G014400 Sevir.1G021100 Sevir.1G021500 Sevir.1G022200 Sevir.1G036700 Sevir.1G040000 Sevir.1G062600 Sevir.1G068700 Sevir.1G072700 Sevir.1G084700 Sevir.1G088500 Sevir.1G090200 Sevir.1G093400 Sevir.1G093500 Sevir.1G093900 Sevir.1G096700 Sevir.1G099300 Sevir.1G110400 Sevir.1G121200 Sevir.1G127000 Sevir.1G128800 Sevir.1G136300 Sevir.1G150200
Sevir.1G151600 Sevir.1G152000 Sevir.1G155200 Sevir.1G157200 Sevir.1G161200 Sevir.1G162600 Sevir.1G167600 Sevir.1G170100 Sevir.1G177800 Sevir.1G197300 Sevir.1G201400 Sevir.1G210200 Sevir.1G210900 Sevir.1G211000 Sevir.1G215000 Sevir.1G223900 Sevir.1G240700 Sevir.1G265700 Sevir.1G274500 Sevir.1G280300 Sevir.1G282700 Sevir.1G285900 Sevir.1G288100 Sevir.1G289200 Sevir.1G293200
Sevir.1G293500 Sevir.1G307800 Sevir.1G313600 Sevir.1G320900 Sevir.1G324600 Sevir.1G325700 Sevir.1G326900 Sevir.1G329100 Sevir.1G336900 Sevir.1G356000 Sevir.1G357400 Sevir.1G358400 Sevir.1G361800 Sevir.1G366600 Sevir.1G368300 Sevir.1G379500 Sevir.2G015600 Sevir.2G029000 Sevir.2G030600 Sevir.2G035400 Sevir.2G039800 Sevir.2G040900 Sevir.2G056500 Sevir.2G074200 Sevir.2G074300
Sevir.2G079500 Sevir.2G088900 Sevir.2G101200 Sevir.2G106800 Sevir.2G107800 Sevir.2G108100 Sevir.2G110000 Sevir.2G112800 Sevir.2G112900 Sevir.2G122700 Sevir.2G130300 Sevir.2G139900 Sevir.2G141400 Sevir.2G153900 Sevir.2G157500 Sevir.2G157700 Sevir.2G172700 Sevir.2G173200 Sevir.2G174600 Sevir.2G177800 Sevir.2G191800 Sevir.2G198600 Sevir.2G208400 Sevir.2G222400 Sevir.2G228400
Sevir.2G246300 Sevir.2G265800 Sevir.2G266100 Sevir.2G284300 Sevir.2G294000 Sevir.2G295300 Sevir.2G298600 Sevir.2G311000 Sevir.2G312300 Sevir.2G317700 Sevir.2G334100 Sevir.2G345900 Sevir.2G365300 Sevir.2G369600 Sevir.2G378900 Sevir.2G381500 Sevir.2G383300 Sevir.2G384000 Sevir.2G385600 Sevir.2G387800 Sevir.2G388400 Sevir.2G392700 Sevir.2G399700 Sevir.2G400600 Sevir.2G403000
Sevir.2G403700 Sevir.2G406700 Sevir.3G007600 Sevir.3G011700 Sevir.3G018400 Sevir.3G040600 Sevir.3G048400 Sevir.3G082200 Sevir.3G083000 Sevir.3G087200 Sevir.3G092700 Sevir.3G097700 Sevir.3G109200 Sevir.3G111700 Sevir.3G120400 Sevir.3G127800 Sevir.3G128900 Sevir.3G130500 Sevir.3G156400 Sevir.3G174400 Sevir.3G176900 Sevir.3G219100 Sevir.3G221800 Sevir.3G227400 Sevir.3G240700
Sevir.3G249400 Sevir.3G252200 Sevir.3G255000 Sevir.3G279900 Sevir.3G282400 Sevir.3G283200 Sevir.3G289900 Sevir.3G290800 Sevir.3G299300 Sevir.3G303500 Sevir.3G308900 Sevir.3G312200 Sevir.3G317700 Sevir.3G318000 Sevir.3G323500 Sevir.3G326100 Sevir.3G343700 Sevir.3G366100 Sevir.3G368400 Sevir.3G373900 Sevir.3G388000 Sevir.3G390500 Sevir.3G391000 Sevir.3G395800 Sevir.3G398400
Sevir.3G401400 Sevir.3G402300 Sevir.3G403000 Sevir.3G412300 Sevir.3G413800 Sevir.3G423400 Sevir.3G424000 Sevir.3G424100 Sevir.4G004800 Sevir.4G032800 Sevir.4G046400 Sevir.4G080300 Sevir.4G104100 Sevir.4G108400 Sevir.4G115500 Sevir.4G126500 Sevir.4G129000 Sevir.4G166900 Sevir.4G196100 Sevir.4G215000 Sevir.4G215700 Sevir.4G217000 Sevir.4G220700 Sevir.4G240500 Sevir.4G248800
Sevir.4G249500 Sevir.4G268700 Sevir.4G270700 Sevir.4G292300 Sevir.4G292900 Sevir.4G293500 Sevir.4G293600 Sevir.5G008000 Sevir.5G014900 Sevir.5G018100 Sevir.5G018200 Sevir.5G018800 Sevir.5G021000 Sevir.5G023100 Sevir.5G027200 Sevir.5G039500 Sevir.5G039600 Sevir.5G040400 Sevir.5G042600 Sevir.5G043300 Sevir.5G048800 Sevir.5G050200 Sevir.5G063700 Sevir.5G086000 Sevir.5G088300
Sevir.5G089900 Sevir.5G109300 Sevir.5G113900 Sevir.5G116100 Sevir.5G120000 Sevir.5G131400 Sevir.5G167700 Sevir.5G168700 Sevir.5G179000 Sevir.5G186300 Sevir.5G192500 Sevir.5G194100 Sevir.5G194500 Sevir.5G198300 Sevir.5G204100 Sevir.5G217500 Sevir.5G218100 Sevir.5G231200 Sevir.5G240000 Sevir.5G240100 Sevir.5G240900 Sevir.5G252200 Sevir.5G267400 Sevir.5G269900 Sevir.5G270600
Sevir.5G275400 Sevir.5G277000 Sevir.5G283200 Sevir.5G288300 Sevir.5G296600 Sevir.5G323500 Sevir.5G325800 Sevir.5G326000 Sevir.5G327100 Sevir.5G333600 Sevir.5G333700 Sevir.5G335100 Sevir.5G342300 Sevir.5G342700 Sevir.5G343700 Sevir.5G346200 Sevir.5G347200 Sevir.5G360700 Sevir.5G363100 Sevir.5G367500 Sevir.5G370900 Sevir.5G373400 Sevir.5G375700 Sevir.5G389400 Sevir.5G392400
Sevir.5G394700 Sevir.5G404900 Sevir.5G418100 Sevir.5G418200 Sevir.5G420700 Sevir.5G433800 Sevir.5G434500 Sevir.5G438000 Sevir.5G438400 Sevir.5G445000 Sevir.5G445200 Sevir.5G447600 Sevir.5G448300 Sevir.5G453200 Sevir.5G473400 Sevir.5G474900 Sevir.6G015300 Sevir.6G046300 Sevir.6G063800 Sevir.6G064500 Sevir.6G083800 Sevir.6G086200 Sevir.6G089900 Sevir.6G109500 Sevir.6G116500
Sevir.6G116600 Sevir.6G120000 Sevir.6G136600 Sevir.6G136700 Sevir.6G138800 Sevir.6G158700 Sevir.6G162900 Sevir.6G172900 Sevir.6G197300 Sevir.6G208900 Sevir.6G213300 Sevir.6G214700 Sevir.6G226400 Sevir.6G240000 Sevir.6G242700 Sevir.7G010800 Sevir.7G011300 Sevir.7G046900 Sevir.7G053100 Sevir.7G056900 Sevir.7G072400 Sevir.7G079000 Sevir.7G088900 Sevir.7G099900 Sevir.7G108600
Sevir.7G110000 Sevir.7G111900 Sevir.7G117600 Sevir.7G131000 Sevir.7G146600 Sevir.7G153100 Sevir.7G166500 Sevir.7G168900 Sevir.7G181700 Sevir.7G191700 Sevir.7G197100 Sevir.7G201800 Sevir.7G205300 Sevir.7G206500 Sevir.7G214600 Sevir.7G229700 Sevir.7G235800 Sevir.7G236500 Sevir.7G252500 Sevir.7G269000 Sevir.7G274600 Sevir.7G294100 Sevir.7G294700 Sevir.7G312100 Sevir.7G314800
Sevir.7G319800 Sevir.7G327800 Sevir.7G335400 Sevir.7G337300 Sevir.7G337800 Sevir.8G012200 Sevir.8G014600 Sevir.8G015400 Sevir.8G027300 Sevir.8G029600 Sevir.8G034800 Sevir.8G039800 Sevir.8G039900 Sevir.8G050500 Sevir.8G073800 Sevir.8G074800 Sevir.8G074900 Sevir.8G083000 Sevir.8G085700 Sevir.8G088200 Sevir.8G089100 Sevir.8G112900 Sevir.8G134200 Sevir.8G139400 Sevir.8G143600
Sevir.8G150700 Sevir.8G160500 Sevir.8G206700 Sevir.8G235800 Sevir.8G238000 Sevir.8G240400 Sevir.8G243000 Sevir.8G243500 Sevir.8G253800 Sevir.8G254000 Sevir.8G257300 Sevir.8G261000 Sevir.9G004600 Sevir.9G048500 Sevir.9G050500 Sevir.9G052800 Sevir.9G055600 Sevir.9G058900 Sevir.9G067900 Sevir.9G078900 Sevir.9G090200 Sevir.9G094800 Sevir.9G106100 Sevir.9G112700 Sevir.9G115500
Sevir.9G122300 Sevir.9G131200 Sevir.9G132300 Sevir.9G138500 Sevir.9G139700 Sevir.9G148800 Sevir.9G149900 Sevir.9G150500 Sevir.9G172200 Sevir.9G173500 Sevir.9G182400 Sevir.9G185600 Sevir.9G197800 Sevir.9G202700 Sevir.9G222400 Sevir.9G222900 Sevir.9G235300 Sevir.9G236300 Sevir.9G246400 Sevir.9G271000 Sevir.9G279200 Sevir.9G281300 Sevir.9G289200 Sevir.9G292400 Sevir.9G300500
Sevir.9G301800 Sevir.9G303800 Sevir.9G306800 Sevir.9G311600 Sevir.9G315500 Sevir.9G324000 Sevir.9G328800 Sevir.9G332800 Sevir.9G334300 Sevir.9G342600 Sevir.9G349400 Sevir.9G358900 Sevir.9G369000 Sevir.9G379400 Sevir.9G382200 Sevir.9G389500 Sevir.9G419500 Sevir.9G421200 Sevir.9G427000 Sevir.9G428400 Sevir.9G428900 Sevir.9G443500 Sevir.9G450800 Sevir.9G452200 Sevir.9G455900
Sevir.9G461000 Sevir.9G464400 Sevir.9G476200 Sevir.9G485100 Sevir.9G489700 Sevir.9G493700 Sevir.9G495500 Sevir.9G497400 Sevir.9G508100 Sevir.9G510300 Sevir.9G518500 Sevir.9G528900 Sevir.9G541800 Sevir.9G543700 Sevir.9G551300 Sevir.9G554300 Sevir.9G554500 Sevir.9G564600 Sevir.9G582400 Sevir.9G584000

Regulon: Sevir.3G015900 targets
